Pathway: Pathogenic Escherichia coli infection - Perognathus longimembris pacificus (Pacific pocket mouse)
KEGG pathway plop05130
Organism: Perognathus longimembris pacificus (Pacific pocket mouse) (Eukaryotes > Animals > Mammals > Rodents)
Projected from a reference pathway through KEGG orthologs, so not all of it need apply to this organism.
Class: Human Diseases > Infectious disease: bacterial

Interactions and regulation (reference wiring, genes placed by orthology):
Src activates 125359222 [FCGR2A] by phosphorylation.
125359222 [FCGR2A] indirectly activates Rac1/125343037 [RAC1].
Rac1/125343037 [RAC1] activates the complex of Wasf1/Wasf2/Wasf3 + Abi1 + Nckap1/Nckap1l + 125345412 [CYFIP] + Brk1.
Cyth2 group (Cyth2, Cyth4, Cyth1, Cyth3) activates Arf6.
Arf6 activates Arf1/125366524 [ARF1_2].
Arf1/125366524 [ARF1_2] activates the complex of Wasf1/Wasf2/Wasf3 + Abi1 + Nckap1/Nckap1l + 125345412 [CYFIP] + Brk1.
Arhgef1 activates Rhoa/125347858 [RHOA]/125367464 [RHOA] and Cdc42/125345861 [CDC42].
Cdc42/125345861 [CDC42] indirectly activates Actb group (Actb, Actg1, 125338676 [ACTB_G1], 125339041 [ACTB_G1], 125350357 [ACTB_G1], 125353241 [ACTB_G1]).
Rhoa/125347858 [RHOA]/125367464 [RHOA] indirectly activates Actb group.
Wasf1/Wasf2/Wasf3 activates Actr2 group (Actr2, Actr3b, Actr3, Arpc5l, Arpc5, Arpc4, Arpc3, Arpc1a, Arpc1b, Arpc2, 125352250 [ARPC1A_B]).
Actr2 group activates Actb group.
Myo1e group (Myo1e, Myo1g, Myo1f, Myo1h, Myo1b, Myo1a, Myo1c, Myo1d, Myo5a, Myo5c, Myo5b, Myo6, Myo10, Myh14, Myh11, Myh9, Myh10) binds Actb group.
Rac1/125343037 [RAC1] activates Wasf2.
Wasf2 activates Actr2 group.
F2 activates Lpar1 group (Lpar1, Lpar2, Lpar4, F2r).
Lpar1 group activates Gna12/Gna13.
Gna12/Gna13 activates Arhgef1/Arhgef11/Arhgef12.
Arhgef1/Arhgef11/Arhgef12 activates Rhoa/125347858 [RHOA]/125367464 [RHOA].
Rhoa/125347858 [RHOA]/125367464 [RHOA] activates Rock1/Rock2.
1-Acyl-sn-glycerol 3-phosphate activates Lpar1 group.
Nherf1 activates Ezr.
Ezr indirectly activates Rhoa/125347858 [RHOA]/125367464 [RHOA].
Tuba8 group (Tuba8, Tuba4a, Tuba1c, Tubal3, 125349348 [TUBA], 125349353 [TUBA], 125365187 [TUBA], 125365195 [TUBA]) inhibits Arhgef2.
Arhgef2 activates Rhoa/125347858 [RHOA]/125367464 [RHOA].
Cdc42/125345861 [CDC42] activates Wasl.
Wasl activates Actr2 group.
Tubb4a group (Tubb4a, Tubb, Tubb6, 125345302 [TUBB], 125351748 [TUBB], 125352650 [TUBB], 125353112 [TUBB], 125353113 [TUBB], 125358361 [TUBB], 125364752 [TUBB]) inhibits Arhgef2.
Il1b activates Il1r1.
Il1r1 activates the complex of Myd88/125345116 [MYD88] + Tirap.
Ptpn11 inhibits Traf6.
Traf6 activates the complex of Tab1/Tab2/Tab3 + Map3k7.
The complex of Tab1/Tab2/Tab3 + Map3k7 activates the complex of Ikbkb + Chuk + Ikbkg by phosphorylation.
The complex of Tab1/Tab2/Tab3 + Map3k7 indirectly activates Mapk3/Mapk1, Mapk9/Mapk8/Mapk10 and Mapk13 group (Mapk13, Mapk14, Mapk11, Mapk12).
The complex of Ikbkb + Chuk + Ikbkg phosphorylates Nfkbia/Nfkbib.
Nfkbia/Nfkbib dissociates from the complex of Rela + Nfkb1.
The complex of Rela + Nfkb1 induces expression of Tnf, Il1b and Cxcl8.
Mapk9/Mapk8/Mapk10 activates Fos/Jun by phosphorylation.
Fos/Jun induces expression of Tnf, Il1b and Cxcl8.
Mapk3/Mapk1 activates Fos/Jun by phosphorylation.
Mapk13 group activates Fos/Jun by phosphorylation.
Nck1/Nck2 activates Wipf3/Wipf1/Wipf2.
Wipf3/Wipf1/Wipf2 activates Wasl.
Lipopolysaccharide activates Tlr4.
Tlr4 activates the complex of Myd88/125345116 [MYD88] + Tirap.
Tlr5 activates Myd88/125345116 [MYD88].
Myd88/125345116 [MYD88] activates Irak1/Irak4.
Irak1/Irak4 activates Traf6.
Tradd activates Traf2.
Traf2 activates Ripk1.
Ripk1 activates the complex of Tab1/Tab2/Tab3 + Map3k7.
Rps3 activates Rela.
The complex of Fadd + Tradd activates Casp8.
Casp8 activates Casp3 and Casp7.
Tnfsf10 activates 125339729 [TNFRSF10A_B]/125339733 [TNFRSF10A_B].
125339729 [TNFRSF10A_B]/125339733 [TNFRSF10A_B] activates Fadd.
Fadd activates Casp8.
Faslg activates Fas.
Fas activates Fadd.
Tmbim6 inhibits Bak1 and Bax.
Bax indirectly activates 125340682 [CYC] group (125340682 [CYC], 125342686 [CYC], 125343758 [CYC], 125343937 [CYC], 125346485 [CYC], 125346688 [CYC], 125346809 [CYC], 125346839 [CYC], 125349968 [CYC], 125350033 [CYC], 125352267 [CYC], 125353077 [CYC], 125353474 [CYC], 125357681 [CYC], 125363102 [CYC], 125363274 [CYC], 125365590 [CYC], 125366846 [CYC]).
125340682 [CYC] group activates Casp9.
Casp9 activates Casp3 and Casp7.
Bak1 indirectly activates 125340682 [CYC] group.
Abcf2 indirectly inhibits Casp9.
Nlrp3 activates the complex of 125340521 [PYCARD] + 125349533 [CASP1].
Nlrp4 activates the complex of 125340521 [PYCARD] + 125349533 [CASP1].
Lipopolysaccharide activates 125349534 [CASP4].
125349534 [CASP4] activates 125349533 [CASP1].
125349533 [CASP1] activates Il18 and Il1b.

Genes:
F2 (125362150): prothrombin [K01313; EC 3.4.21.5]
125349533: caspase 1 [K01370; EC 3.4.22.36]
Bax (125338870): apoptosis regulator BAX [K02159]
Casp3 (125339355): caspase-3 isoform X1 [K02187; EC 3.4.22.56]
Fadd (125361339): FAS-associated death domain protein [K02373]
Nfkb1 (125341680): nuclear factor NF-kappa-B p105 subunit isoform X1 [K02580]
Nfkbib (125338829): NF-kappa-B inhibitor beta [K02581]
Ripk1 (125353067): receptor-interacting serine/threonine-protein kinase 1 isoform X1 [K02861; EC 2.7.11.1]
Rps3 (125362295): 40S ribosomal protein S3 [K02985]
Tnf (125352808): tumor necrosis factor [K03156]
Tradd (125358313): tumor necrosis factor receptor type 1-associated DEATH domain protein [K03171]
Traf2 (125351527): TNF receptor-associated factor 2 [K03173; EC 2.3.2.27]
Traf6 (125361532): TNF receptor-associated factor 6 [K03175; EC 2.3.2.27]
F2r (125367653): proteinase-activated receptor 1 [K03914]
Lpar4 (125343970): lysophosphatidic acid receptor 4 [K04275]
Lpar1 (125346394): lysophosphatidic acid receptor 1 [K04289]
Lpar2 (125347962): lysophosphatidic acid receptor 2 [K04291]
Gna12 (125339093): guanine nucleotide-binding protein subunit alpha-12 [K04346]
Mapk3 (125340801): mitogen-activated protein kinase 3 [K04371; EC 2.7.11.24]
Mapk1 (125349325): mitogen-activated protein kinase 1 [K04371; EC 2.7.11.24]
Fos (125363230): protein c-Fos [K04379]
Il1r1 (125356117): interleukin-1 receptor type 1 [K04386]
Faslg (125360260): tumor necrosis factor ligand superfamily member 6 [K04389]
Fas (125346313): tumor necrosis factor receptor superfamily member 6 [K04390]
125343037: LOW QUALITY PROTEIN: ras-related C3 botulinum toxin substrate 1-like [K04392]
Rac1 (125366701): ras-related C3 botulinum toxin substrate 1 isoform X1 [K04392]
125345861: cell division control protein 42 homolog [K04393]
Cdc42 (125354689): cell division control protein 42 homolog [K04393]
125349534: caspase 4 [K04394; EC 3.4.22.57, 3.4.22.64]
Casp7 (125346044): caspase-7 [K04397; EC 3.4.22.60]
Casp8 (125350403): caspase-8 [K04398; EC 3.4.22.61]
Casp9 (125354603): caspase-9 [K04399; EC 3.4.22.62]
Tab1 (125358195): TGF-beta-activated kinase 1 and MAP3K7-binding protein 1 [K04403]
Tab2 (125357392): TGF-beta-activated kinase 1 and MAP3K7-binding protein 2 [K04404]
Pak1 (125362735): serine/threonine-protein kinase PAK 1 [K04409; EC 2.7.11.1]
Pak2 (125351829): serine/threonine-protein kinase PAK 2 [K04410; EC 2.7.11.1]
Map3k7 (125357128): mitogen-activated protein kinase kinase kinase 7 isoform X1 [K04427; EC 2.7.11.25]
Mapk9 (125341845): mitogen-activated protein kinase 9 isoform X1 [K04440; EC 2.7.11.24]
Mapk8 (125346549): mitogen-activated protein kinase 8 isoform X1 [K04440; EC 2.7.11.24]
Mapk10 (125364712): mitogen-activated protein kinase 10 isoform X1 [K04440; EC 2.7.11.24]
Mapk13 (125352181): mitogen-activated protein kinase 13 [K04441; EC 2.7.11.24]
Mapk14 (125352654): mitogen-activated protein kinase 14 isoform X1 [K04441; EC 2.7.11.24]
Mapk11 (125356681): LOW QUALITY PROTEIN: mitogen-activated protein kinase 11 [K04441; EC 2.7.11.24]
Mapk12 (125357039): mitogen-activated protein kinase 12 isoform X1 [K04441; EC 2.7.11.24]
Jun (125355221): transcription factor Jun [K04448]
Chuk (125346167): inhibitor of nuclear factor kappa-B kinase subunit alpha isoform X1 [K04467; EC 2.7.11.10]
Rhoa (125342586): transforming protein RhoA [K04513]
125347858: transforming protein RhoA-like [K04513]
125367464: transforming protein RhoA-like [K04513]
Rock1 (125364223): rho-associated protein kinase 1 isoform X1 [K04514; EC 2.7.11.39]
Il1b (125356827): interleukin-1 beta [K04519]
Gna13 (125365237): guanine nucleotide-binding protein subunit alpha-13 [K04639]
Tnfsf10 (125351974): tumor necrosis factor ligand superfamily member 10 [K04721]
125339729: tumor necrosis factor receptor superfamily member 10A/B [K04722]
125339733: tumor necrosis factor receptor superfamily member 10A/B [K04722]
Myd88 (125342411): myeloid differentiation primary response protein MyD88 [K04729]
125345116: myeloid differentiation primary response protein MyD88 [K04729]
Irak1 (125343817): interleukin-1 receptor-associated kinase 1 [K04730; EC 2.7.11.1]
Irak4 (125365792): interleukin-1 receptor-associated kinase 4 [K04733; EC 2.7.11.1]
Nfkbia (125363243): NF-kappa-B inhibitor alpha [K04734]
Rela (125361933): transcription factor p65 isoform X1 [K04735]
Tirap (125349499): toll-interleukin 1 receptor (TIR) domain-containing adaptor protein [K05403]
Il18 (125348036): interleukin 18 [K05482]
Baiap2 (125366348): BAI1-associated protein 2 [K05627]
125338676: actin, cytoplasmic 1-like [K05692]
Actb (125338866): actin, cytoplasmic 1 [K05692]
125339041: actin, cytoplasmic 1-like [K05692]
125350357: actin, cytoplasmic 2-like isoform X1 [K05692]
125353241: actin, cytoplasmic 2-like [K05692]
Actg1 (125366560): actin, cytoplasmic 2 [K05692]
Tjp1 (125367999): tight junction protein ZO-1 isoform X1 [K05701]
Fyn (125357194): tyrosine-protein kinase Fyn isoform X1 [K05703; EC 2.7.10.2]
Src (125353459): proto-oncogene tyrosine-protein kinase Src [K05704; EC 2.7.10.2]
Itgb1 (125366727): integrin beta-1 [K05719]
Pak3 (125343376): serine/threonine-protein kinase PAK 3 [K05733; EC 2.7.11.1]
Wasf2 (125354787): wiskott-Aldrich syndrome protein family member 2 [K05748]
125345412: cytoplasmic FMR1-interacting protein 2-like [K05749]
Nckap1 (125350491): NCK-associated protein 1 [K05750]
Nckap1l (125363590): NCK-associated protein 1 [K05750]
Brk1 (125358805): chromosome 3 open reading frame 10 [K05752]
Wasf1 (125357057): wiskott-Aldrich syndrome protein family member 1 isoform X1 [K05753]
Arpc5l (125348907): actin-related protein 2/3 complex subunit 5-like protein [K05754]
Arpc5 (125359279): actin-related protein 2/3 complex subunit 5 [K05754]
Arpc4 (125358803): actin-related protein 2/3 complex subunit 4 [K05755]
Arpc3 (125349137): actin-related protein 2/3 complex subunit 3 [K05756]
125352250: LOW QUALITY PROTEIN: actin-related protein 2/3 complex subunit 1A-like [K05757]
Arpc1a (125367028): actin-related protein 2/3 complex subunit 1A [K05757]
Arpc1b (125367331): actin-related protein 2/3 complex subunit 1B [K05757]
Arpc2 (125350315): actin-related protein 2/3 complex subunit 2 [K05758]
Wasf3 (125348404): wiskott-Aldrich syndrome protein family member 3 isoform X1 [K06083]
125339492: claudin-22-like [K06087]
125339493: putative claudin-24 [K06087]
Cldn23 (125339631): claudin-23 [K06087]
Cldn6 (125340566): claudin-6 [K06087]
125340567: claudin-6 [K06087]
Cldn9 (125340568): claudin-9 [K06087]
Cldn18 (125342672): claudin-18 [K06087]
Cldn2 (125344327): claudin-2 [K06087]
Cldn12 (125346985): claudin-12 isoform X1 [K06087]
Cldn25 (125347795): putative claudin-25 [K06087]
Cldn10 (125348165): claudin-10 isoform X1 [K06087]
Cldn5 (125349375): claudin-5 [K06087]
Cldn14 (125351177): claudin-14 [K06087]
Cldn8 (125351224): claudin-8 [K06087]
Cldn17 (125351225): claudin-17 [K06087]
Cldn16 (125351877): claudin-16 isoform X1 [K06087]
Cldn1 (125351878): claudin-1 [K06087]
Cldn11 (125351988): claudin-11 [K06087]
Cldn19 (125355010): claudin-19 [K06087]
Cldn3 (125355124): claudin-3 [K06087]
Cldn20 (125357432): LOW QUALITY PROTEIN: claudin-20 [K06087]
Cldn7 (125365249): claudin-7 [K06087]
Cldn15 (125367872): claudin-15 [K06087]
Cldn4 (125368338): claudin-4 [K06087]
Ocln (125367457): occludin [K06088]
Hcls1 (125351753): hematopoietic lineage cell-specific protein isoform X1 [K06106]
Cttn (125361316): src substrate cortactin isoform X1 [K06106]
Abcf2 (125347328): ATP-binding cassette sub-family F member 2 [K06185]
125359222: low affinity immunoglobulin gamma Fc receptor II-a [K06472]
Abl1 (125350456): tyrosine-protein kinase ABL1 isoform X1 [K06619; EC 2.7.10.2]
Ikbkb (125339226): inhibitor of nuclear factor kappa-B kinase subunit beta [K07209; EC 2.7.11.10]
Ikbkg (125343265): NF-kappa-B essential modulator isoform X1 [K07210]
Ptpn11 (125349100): tyrosine-protein phosphatase non-receptor type 11 isoform X1 [K07293; EC 3.1.3.48]
Nck1 (125342670): cytoplasmic protein NCK1 isoform X1 [K07365]
Tuba8 (125342868): tubulin alpha-8 chain isoform X1 [K07374]
125349348: tubulin alpha-3 chain [K07374]
125349353: tubulin alpha-3 chain isoform X1 [K07374]
Tuba4a (125350280): tubulin alpha-4A chain [K07374]
Tuba1c (125365180): tubulin alpha-1C chain [K07374]
125365187: tubulin alpha-1A chain [K07374]
125365195: tubulin alpha-1B chain [K07374]
Tubal3 (125367336): tubulin alpha chain-like 3 [K07374]
125345302: tubulin beta-4B chain [K07375]
Tubb4a (125348559): tubulin beta-4A chain [K07375]
125351748: tubulin beta-4B chain [K07375]
125352650: tubulin beta chain-like isoform X1 [K07375]
Tubb (125352781): tubulin beta chain [K07375]
125353112: tubulin beta-2B chain [K07375]
125353113: tubulin beta-2A chain [K07375]
125358361: tubulin beta-3 chain [K07375]
Tubb6 (125364113): tubulin beta-6 chain [K07375]
125364752: tubulin beta chain-like [K07375]
Arhgef12 (125349660): Rho guanine nucleotide exchange factor 12 [K07532]
125345921: ras-related protein Rab-1A-like [K07874]
Rab1a (125356263): ras-related protein Rab-1A [K07874]
Arf1 (125359998): ADP-ribosylation factor 1 [K07937]
125366524: ADP-ribosylation factor 2 [K07937]
Arf6 (125363162): ADP-ribosylation factor 6 [K07941]
Ezr (125357451): ezrin [K08007]
125340682: cytochrome c [K08738]
125342686: cytochrome c [K08738]
125343758: cytochrome c [K08738]
125343937: cytochrome c [K08738]
125346485: cytochrome c [K08738]
125346688: cytochrome c [K08738]
125346809: cytochrome c [K08738]
125346839: cytochrome c [K08738]
125349968: cytochrome c [K08738]
125350033: cytochrome c [K08738]
125352267: cytochrome c [K08738]
125353077: cytochrome c [K08738]
125353474: cytochrome c [K08738]
125357681: cytochrome c [K08738]
125363102: cytochrome c [K08738]
125363274: cytochrome c [K08738]
125365590: cytochrome c [K08738]
125366846: cytochrome c [K08738]
Cxcl8 (125365001): interleukin-8 [K10030]
Tlr4 (125347394): toll-like receptor 4 [K10160]
Tlr5 (125359725): toll-like receptor 5 [K10168]
Myh14 (125338507): myosin-14 isoform X1 [K10352]
Myh11 (125340982): myosin-11 isoform X1 [K10352]
Myh9 (125358705): myosin-9 [K10352]
Myh10 (125365418): myosin-10 [K10352]
Myo1e (125341138): unconventional myosin-Ie isoform X1 [K10356]
Myo1g (125346629): unconventional myosin-Ig isoform X1 [K10356]
Myo1f (125348665): unconventional myosin-If [K10356]
Myo1h (125349025): unconventional myosin-Ih [K10356]
Myo1b (125350455): unconventional myosin-Ib isoform X1 [K10356]
Myo1a (125354313): unconventional myosin-Ia [K10356]
Myo1c (125365519): unconventional myosin-Ic isoform X1 [K10356]
Myo1d (125365618): unconventional myosin-Id isoform X1 [K10356]
Myo5a (125340500): unconventional myosin-Va isoform X1 [K10357]
Myo5c (125340501): unconventional myosin-Vc [K10357]
Myo5b (125364169): unconventional myosin-Vb isoform X1 [K10357]
Myo6 (125357037): unconventional myosin-VI isoform X1 [K10358]
125345242: nucleolin-like [K11294]
Nucleolin (125350205): nucleolin [K11294]
Arhgef1 (125368347): Rho guanine nucleotide exchange factor 1 [K12330]
Arhgef11 (125360011): Rho guanine nucleotide exchange factor 11 [K12331]
Myo10 (125367394): unconventional myosin-X isoform X1 [K12559]
Arhgef2 (125359013): Rho guanine nucleotide exchange factor 2 [K12791]
Tab3 (125343729): TAK1-binding protein 3 [K12793]
125340521: apoptosis-associated speck-like protein containing a CARD [K12799]
Nlrp3 (125359729): NACHT, LRR and PYD domains-containing protein 3 [K12800]
Nherf1 (125365567): sodium/hydrogen exchange regulatory cofactor NHE-RF1 [K13365]
Sec24b (125341307): protein transport protein SEC24 [K14007]
Sec24d (125341686): protein transport protein SEC24 [K14007]
Sec24a (125341952): protein transport protein SEC24 [K14007]
Sec24c (125346467): protein transport protein SEC24 [K14007]
Bak1 (125352692): bcl-2 homologous antagonist/killer [K14021]
Actr2 (125356265): actin-related protein 2 [K17260]
Rock2 (125356729): rho-associated protein kinase 2 isoform X1 [K17388; EC 2.7.11.39]
Cyth2 (125338481): cytohesin-2 [K18441]
Cyth4 (125353721): cytohesin-4 [K18441]
Cyth1 (125365406): LOW QUALITY PROTEIN: cytohesin-1 [K18441]
Cyth3 (125366743): cytohesin-3 [K18441]
Actr3b (125347342): actin-related protein 3B isoform X1 [K18584]
Actr3 (125350761): actin-related protein 3 [K18584]
Wipf3 (125346768): WAS/WASL-interacting protein family member 3 isoform X1 [K19475]
Wipf1 (125350540): WAS/WASL-interacting protein family member 1 isoform X1 [K19475]
Wipf2 (125365491): WAS/WASL-interacting protein family member 2 [K19475]
Nck2 (125356133): cytoplasmic protein NCK2 [K19862]
Baiap2l1 (125366902): BAI1-associated protein 2-like protein 1 [K20127]
Tmed10 (125363232): p24 family protein delta-1 [K20352]
Tmbim6 (125365043): Bax inhibitor 1 [K21889]
Nlrp4 (125368144): NACHT, LRR and PYD domains-containing protein 4 [K22265]
Wasl (125347084): neural Wiskott-Aldrich syndrome protein [K23612]
Abi1 (125367245): abl interactor 1 [K23649]
